# Cell cycle organisation > DNA replication > preinitiation > MCM replicative DNA helicase complex > component MCM6

Organism: Oryza alta
Source: MapMan bin assignment (PLAZA 5.0)

Genes assigned to this bin (2):
- GWHGAZTO082486
- GWHGAZTO033447

Identifier: 13.2.1.2.5
Parent bin: Cell cycle organisation > DNA replication > preinitiation > MCM replicative DNA helicase complex
